Pyridoxal 5'-phosphate salvage in Gluconacetobacter johannae

Class: Cofactor metabolism. Proteins placed by automatic annotation (unreviewed entries).

Sub-pathway: pyridoxal 5'-phosphate from pyridoxine 5'-phosphate
Step 1 of 1: pyridoxal 5'-phosphate synthase (EC 1.4.3.5). Genes: pdxH (HLH21_11285, A0A7W4J862)
  pyridoxine 5'-phosphate + O2 = pyridoxal 5'-phosphate + H2O2 [RHEA:15149]
  pyridoxamine 5'-phosphate + O2 + H2O = pyridoxal 5'-phosphate + H2O2 + NH4(+) [RHEA:15817]
